Pathway: Glycolysis / Gluconeogenesis - Gryllotalpicola protaetiae
KEGG pathway gry00010
Organism: Gryllotalpicola protaetiae (Prokaryotes > Bacteria > Actinomycetota > Gryllotalpicola)
Derived from the reference map by orthology, which does not show that the pathway is active here.
Only part of this genome's gene assignments is listed here.
Class: Metabolism > Carbohydrate metabolism

[Gluconeogenesis, oxaloacetate => fructose-6P (module M00003, complete in this genome)]
1) Oxaloacetate => Phosphoenolpyruvate. GTP + Oxaloacetate <=> GDP + Phosphoenolpyruvate + CO2 (R00431, EC 4.1.1.32). Catalysed by phosphoenolpyruvate carboxykinase (GTP): D7I44_12185. Alternatively: ITP + Oxaloacetate <=> IDP + Phosphoenolpyruvate + CO2 (R00726, EC 4.1.1.32). Catalysed by phosphoenolpyruvate carboxykinase (GTP): D7I44_12185.
2) Phosphoenolpyruvate <=> 2-Phospho-D-glycerate. Reaction R00658.
3) 2-Phospho-D-glycerate <=> 3-Phospho-D-glycerate. Reaction R01518.
4) 3-Phospho-D-glycerate <=> 3-Phospho-D-glyceroyl phosphate. Reaction R01512.
5) 3-Phospho-D-glyceroyl phosphate <=> D-Glyceraldehyde 3-phosphate. D-Glyceraldehyde 3-phosphate + Orthophosphate + NAD+ <=> 3-Phospho-D-glyceroyl phosphate + NADH + H+ (R01061, EC 1.2.1.12). Catalysed by glyceraldehyde 3-phosphate dehydrogenase (phosphorylating): gap (D7I44_15965), gap (D7I44_16440).
6) D-Glyceraldehyde 3-phosphate <=> Glycerone phosphate. Reaction R01015.
7) Glycerone phosphate + D-Glyceraldehyde 3-phosphate <=> D-Fructose 1,6-bisphosphate. Reaction R01068.
8) D-Fructose 1,6-bisphosphate => D-Fructose 6-phosphate. D-Fructose 1,6-bisphosphate + H2O <=> D-Fructose 6-phosphate + Orthophosphate (R00762, EC 3.1.3.11). Catalysed by fructose-1,6-bisphosphatase II: glpX (D7I44_12195).

[Pyruvate oxidation, pyruvate => acetyl-CoA (module M00307, complete in this genome)]
1) Pyruvate + Thiamin diphosphate => 2-(alpha-Hydroxyethyl)thiamine diphosphate. Pyruvate + Thiamin diphosphate <=> 2-(alpha-Hydroxyethyl)thiamine diphosphate + CO2 (R00014, EC 1.2.4.1). Catalysed by pyruvate dehydrogenase E1 component: aceE (D7I44_17025).
2) 2-(alpha-Hydroxyethyl)thiamine diphosphate + Enzyme N6-(lipoyl)lysine <=> [Dihydrolipoyllysine-residue acetyltransferase] S-acetyldihydrolipoyllysine + Thiamin diphosphate (R03270, EC 1.2.4.1). Catalysed by pyruvate dehydrogenase E1 component: aceE.
3) [Dihydrolipoyllysine-residue acetyltransferase] S-acetyldihydrolipoyllysine <=> Acetyl-CoA + Enzyme N6-(dihydrolipoyl)lysine. Acetyl-CoA + Enzyme N6-(dihydrolipoyl)lysine <=> CoA + [Dihydrolipoyllysine-residue acetyltransferase] S-acetyldihydrolipoyllysine (R02569, EC 2.3.1.12). Catalysed by pyruvate dehydrogenase E2 component (dihydrolipoyllysine-residue acetyltransferase): sucB (D7I44_16850).
  Alternative to steps 1-3: Pyruvate => Acetyl-CoA. Pyruvate + CoA + NAD+ <=> Acetyl-CoA + CO2 + NADH + H+ (R00209, EC 1.2.1.104). Catalysed by pyruvate dehydrogenase E1 component: aceE; dihydrolipoyl dehydrogenase: lpdA (D7I44_06275), lpdA (D7I44_16845); pyruvate dehydrogenase E2 component (dihydrolipoyllysine-residue acetyltransferase): sucB.
4) Enzyme N6-(dihydrolipoyl)lysine <=> Enzyme N6-(lipoyl)lysine. Enzyme N6-(dihydrolipoyl)lysine + NAD+ <=> Enzyme N6-(lipoyl)lysine + NADH + H+ (R07618, EC 1.8.1.4). Catalysed by dihydrolipoyl dehydrogenase: lpdA.

[Further reactions]
  alpha-D-Glucose => alpha-D-Glucose 6-phosphate. ATP + alpha-D-Glucose <=> ADP + alpha-D-Glucose 6-phosphate (R01786, EC 2.7.1.2). Catalysed by glucokinase: D7I44_13760; glucokinase: D7I44_04740, D7I44_15215.
  alpha-D-Glucose => alpha-D-Glucose 6-phosphate. Polyphosphate + alpha-D-Glucose <=> Polyphosphate + alpha-D-Glucose 6-phosphate (R02189, EC 2.7.1.63). Catalysed by polyphosphate glucokinase: D7I44_16930.
  Phosphoenolpyruvate => Pyruvate. ATP + Pyruvate <=> ADP + Phosphoenolpyruvate (R00200, EC 2.7.1.40). Catalysed by pyruvate kinase: pyk (D7I44_16175).
  alpha-D-Glucose <=> beta-D-Glucose (R01602, EC 5.1.3.3). Catalysed by aldose 1-epimerase: D7I44_04565, D7I44_09125.
  beta-D-Glucose => beta-D-Glucose 6-phosphate. ATP + beta-D-Glucose <=> ADP + beta-D-Glucose 6-phosphate (R01600, EC 2.7.1.2). Catalysed by glucokinase: D7I44_13760; glucokinase: D7I44_04740, D7I44_15215.
  beta-D-Glucose => beta-D-Glucose 6-phosphate. Polyphosphate + beta-D-Glucose <=> Polyphosphate + beta-D-Glucose 6-phosphate (R02187, EC 2.7.1.63). Catalysed by polyphosphate glucokinase: D7I44_16930.
  Acetate => Acetyl-CoA. ATP + Acetate + CoA <=> AMP + Diphosphate + Acetyl-CoA (R00235, EC 6.2.1.1). Catalysed by acetyl-CoA synthetase: acs (D7I44_12090).
  Acetaldehyde <=> Acetate. Acetaldehyde + NAD+ + H2O <=> Acetate + NADH + H+ (R00710, EC 1.2.1.3). Catalysed by aldehyde dehydrogenase (NAD+): D7I44_13850.
  Acetaldehyde <=> Acetate. Acetaldehyde + NADP+ + H2O <=> Acetate + NADPH + H+ (R00711, EC 1.2.1.-). Catalysed by aldehyde dehydrogenase: D7I44_03125.
  (S)-Lactate <=> Pyruvate. (S)-Lactate + NAD+ <=> Pyruvate + NADH + H+ (R00703, EC 1.1.1.27). Catalysed by L-lactate dehydrogenase: D7I44_11090.
  Ethanol <=> Acetaldehyde. Ethanol + NADP+ <=> Acetaldehyde + NADPH + H+ (R00746, EC 1.1.1.2). Catalysed by alcohol dehydrogenase (NADP+): D7I44_05530.
  Ethanol <=> Acetaldehyde. Ethanol + NAD+ <=> Acetaldehyde + NADH + H+ (R00754, EC 1.1.1.1). Catalysed by S-(hydroxymethyl)glutathione dehydrogenase / alcohol dehydrogenase: D7I44_11550; alcohol dehydrogenase, propanol-preferring: adhP (D7I44_02745), D7I44_14755.
  D-Glucose 1-phosphate <=> alpha-D-Glucose 6-phosphate (R00959, EC 5.4.2.2). Catalysed by phosphoglucomutase: D7I44_09435.

[Modules complete in this genome]
  Glycolysis, core module involving three-carbon compounds (M00002)
  Gluconeogenesis, oxaloacetate => fructose-6P (M00003)
  Glycolysis (Embden-Meyerhof pathway), glucose => pyruvate (M00001)
  Pyruvate oxidation, pyruvate => acetyl-CoA (M00307)
